One subsystem of 1585976.5 (emmamglass/ProbioticsAndWomensHealth), a genome-scale metabolic model of Bergeyella cardium: 15 reactions and 12 genes.
The model file names no subsystems; reactions are grouped by the subsystem or pathway that their identifiers have in BiGG, VMH, KEGG or MetaCyc, so a group may be only a fragment of its pathway.
Identifiers like bmx:BMS_1165 are KEGG genes, often of other species, which seem to stand in for this genome's matching genes.

1. Molybdenum Cofactor Biosynthesis Protein 1, EC 4.1.99.18
   H2O + GTP -> 8-amino-2,12,12-trihydroxy-4,4a,5a,6,9,10,11,11a,12,12a-decahydro-[1,3,2]dioxaphosphinino[4',5':5,6]pyrano[3,2-g]pteridine 2-oxide + PPi + H+  (cytosol)
   Genes: bmx:BMS_1165 or lacs:H4075_08515

2. Aminodeoxychorismate Synthase, EC 2.6.1.85
   Chorismate + L-Glutamine <-> ADC + L-Glutamate  (cytosol)
   Genes: bcad:DBX24_03545

3. 7,8-dihydrofolate synthetase, EC 6.3.2.12, 6.3.2.17
   Dihydropteroate + ATP + L-Glutamate -> Dihydrofolate + ADP + Phosphate + H+  (cytosol)
   Genes: bcad:DBX24_05005

4. Aminodeoxychorismate Lyase, EC 4.1.3.38
   ADC -> Pyruvate + H+ + ABEE  (cytosol)
   Genes: bcad:DBX24_03540

5. (2-amino-4-hydroxy-7,8-dihydropteridin-6-yl)methyl-diphosphate:4-aminobenzoate 2-amino-4-hydroxydihydropteridine-6-methenyltransferase, EC 2.5.1.15
   ABEE + 2-Amino-4-hydroxy-6-hydroxymethyl-7-8-dihydropteridinediphosphate -> PPi + Dihydropteroate  (cytosol)
   Genes: bcad:DBX24_02055

6. 2-Amino-4-hydroxy-6-hydroxymethyl-7,8-dihydropteridine:4-, EC 2.5.1.15
   ABEE + 6-hydroxymethyl dihydropterin <-> H2O + Dihydropteroate  (cytosol)
   Genes: bcad:DBX24_02055

7. Gtp 8,9-Hydrolase, EC 3.5.4.16
   H2O + GTP -> Formamidopyrimidine nucleoside triphosphate + H+  (cytosol)
   Genes: leo:AMK43_03305 or bcad:DBX24_03095

8. Formamidopyrimidine Nucleoside Triphosphate Amidohydrolase, EC 3.5.4.16
   H2O + Formamidopyrimidine nucleoside triphosphate <-> 2,5-Diaminopyrimidine nucleoside triphosphate + Formate + H+  (cytosol)
   Genes: leo:AMK43_03305 or bcad:DBX24_03095

9. 2,5-Diaminopyrimidine Nucleoside Triphosphate Mutase, EC 3.5.4.16
   2,5-Diaminopyrimidine nucleoside triphosphate <-> 2,5-Diamino-6-(5'-triphosphoryl-3',4'-trihydroxy-2'-oxopentyl)- amino-4-oxopyrimidine  (cytosol)
   Genes: leo:AMK43_03305 or bcad:DBX24_03095

10. 2-Amino-4-Hydroxy-6-(Erythro-1,2,3-Trihydroxypropyl) Dihydropteridine Triphosphate Hydrolase, EC 3.5.4.16
   2,5-Diamino-6-(5'-triphosphoryl-3',4'-trihydroxy-2'-oxopentyl)- amino-4-oxopyrimidine -> H2O + 7,8-Dihydroneopterin 3'-triphosphate  (cytosol)
   Genes: leo:AMK43_03305 or bcad:DBX24_03095

11. 2-Amino-4-Hydroxy-6-(Erythro-1,2,3-Trihydroxypropyl) Dihydropteridine Triphosphate Phosphohydrolase (Alkaline Optimum), EC 3.1.3.1
   7,8-Dihydroneopterin 3'-triphosphate + 3 H2O -> Dihydroneopterin + 3 Phosphate + 2 H+  (cytosol)
   Genes: bcad:DBX24_01620

12. Dihydroneopterin Aldolase, EC 4.1.2.25
   Dihydroneopterin <-> Glycolaldehyde + 6-hydroxymethyl dihydropterin  (cytosol)
   Genes: bcad:DBX24_07165

13. 2-amino-4-hydroxy-6-hydroxymethyldihydropteridine diphosphokinase, EC 2.7.6.3
   ATP + 6-hydroxymethyl dihydropterin <-> AMP + 2 H+ + 2-Amino-4-hydroxy-6-hydroxymethyl-7-8-dihydropteridinediphosphate  (cytosol)
   Genes: bcad:DBX24_02110

14. 2-Amino-4-Hydroxy-6-(Erythro-1,2,3-Trihydroxypropyl) Dihydropteridine Triphosphate Lyase, EC 4.2.3.12
   7,8-Dihydroneopterin 3'-triphosphate <-> 6-Pyruvoyltetrahydropterin + Triphosphate  (cytosol)
   Genes: bcad:DBX24_02720

15. 7,8-Dihydroneopterin 3'-Triphosphate Acetaldehyde-Lyase (6-Carboxy-5,6,7,8-Tetrahydropterin And Triphosphate-Forming), EC 4.1.2.50
   H2O + 7,8-Dihydroneopterin 3'-triphosphate <-> 2-amino-4-oxo-3,4,5,6,7,8-hexahydropteridine-6-carboxylate + Acetaldehyde + H+ + Triphosphate  (cytosol)
   Genes: bcad:DBX24_02720

Subsystem: Folate biosynthesis